# Mucin type O-glycan biosynthesis - Equus przewalskii (Przewalski's horse)
KEGG pathway epz00512
Organism: Equus przewalskii (Przewalski's horse) (Eukaryotes > Animals > Mammals > Perissodactyla)
The steps and any description are KEGG's general ones. This genome's genes are matched to them by orthology.
Class: Metabolism > Glycan biosynthesis and metabolism

O-glycan biosynthesis, mucin type core (module M00056, complete in this genome):
Step 1: [Protein]-L-serine + UDP-N-acetyl-D-galactosamine => Tn antigen. UDP-N-acetyl-D-galactosamine + [Protein]-L-serine <=> UDP + Tn antigen (R05907, EC 2.4.1.41). Catalysed by polypeptide N-acetylgalactosaminyltransferase: GALNT18 (103566109), GALNT10 (103552427), GALNT14 (103547520), GALNT4 (103547845), GALNT15 (103547150), GALNT6 (103545647), GALNT7 (103547363), GALNT9 (103553442), GALNT11 (103553139), GALNTL5 (103553140), GALNT5 (103554408), GALNT16 (103542688), GALNT8 (103557842), GALNT3 (103561178), GALNT1 (103560783), GALNT12 (103555268), GALNT2 (103556700), GALNT13 (103567426), GALNTL6 (103547364), GALNT17 (103554616).
Step 2: Tn antigen => Thomsen-Friedenreich antigen. UDP-D-galactose + Tn antigen <=> UDP + Thomsen-Friedenreich antigen (R05908, EC 2.4.1.122). Catalysed by glycoprotein-N-acetylgalactosamine 3-beta-galactosyltransferase: C1GALT1 (103540682); C1GALT1-specific chaperone 1: C1GALT1C1 (103564259).
Step 3: Thomsen-Friedenreich antigen => (Gal)1 (GalNAc)1 (GlcNAc)1 (Ser/Thr)1. UDP-N-acetyl-D-glucosamine + Thomsen-Friedenreich antigen <=> UDP + G00025 (R05912, EC 2.4.1.102). Catalysed by beta-1,3-galactosyl-O-glycosyl-glycoprotein beta-1,6-N-acetylglucosaminyltransferase: GCNT1 (103548068); N-acetylglucosaminyltransferase 3, mucin type: GCNT3 (103540830); beta-1,6-N-acetylglucosaminyltransferase 4: GCNT4 (103555458).
Step 4: From the product of step 1: Tn antigen => (GalNAc)1 (GlcNAc)1 (Ser/Thr)1. UDP-N-acetyl-D-glucosamine + Tn antigen <=> UDP + G00028 (R05909, EC 2.4.1.147). Catalysed by acetylgalactosaminyl-O-glycosyl-glycoprotein beta-1,3-N-acetylglucosaminyltransferase: B3GNT6 (103548238).
Step 5: (GalNAc)1 (GlcNAc)1 (Ser/Thr)1 => (GalNAc)1 (GlcNAc)2 (Ser/Thr)1. UDP-N-acetyl-D-glucosamine + G00028 <=> UDP + G00029 (R05915, EC 2.4.1.148). Catalysed by N-acetylglucosaminyltransferase 3, mucin type: GCNT3.
Step 6: From the product of step 1: Tn antigen => (GalNAc)1 (GlcNAc)1 (Ser/Thr)1. UDP-N-acetyl-D-glucosamine + Tn antigen <=> UDP + G00031 (R05910, EC 2.4.1.102). Catalysed by beta-1,3-galactosyl-O-glycosyl-glycoprotein beta-1,6-N-acetylglucosaminyltransferase: GCNT1.

Further reactions:
- Tn antigen => Sialyl-Tn antigen. CMP-N-acetylneuraminate + Tn antigen <=> CMP + Sialyl-Tn antigen (R05911, EC 2.4.3.3). Catalysed by alpha-N-acetylgalactosaminide alpha-2,6-sialyltransferase (sialyltransferase 7A): ST6GALNAC1 (103565524).
- Thomsen-Friedenreich antigen => Sialyl T antigen. CMP-N-acetylneuraminate + Thomsen-Friedenreich antigen <=> CMP + Sialyl T antigen (R05913, EC 2.4.3.4). Catalysed by beta-galactoside alpha-2,3-sialyltransferase (sialyltransferase 4A): ST3GAL1 (103555856); beta-galactoside alpha-2,3-sialyltransferase (sialyltransferase 4B): ST3GAL2 (103552404).
- Sialyl T antigen => (Gal)1 (GalNAc)1 (Neu5Ac)2 (Ser/Thr)1. CMP-N-acetylneuraminate + Sialyl T antigen <=> CMP + G00027 (R05914, EC 2.4.3.3, 2.4.3.7). Catalysed by N-acetylgalactosaminide alpha-2,6-sialyltransferase (sialyltransferase 7C): ST6GALNAC3 (103549422); N-acetylgalactosaminide alpha-2,6-sialyltransferase (sialyltransferase 7D): ST6GALNAC4 (103544980); alpha-N-acetylgalactosaminide alpha-2,6-sialyltransferase (sialyltransferase 7A): ST6GALNAC1; alpha-N-acetylgalactosaminide alpha-2,6-sialyltransferase (sialyltransferase 7B): ST6GALNAC2 (103565526).
- Thomsen-Friedenreich antigen => (Gal)1 (GalNAc)1 (Neu5Ac)1 (Ser/Thr)1. CMP-N-acetylneuraminate + Thomsen-Friedenreich antigen <=> CMP + G10794 (R12704, EC 2.4.3.3). Catalysed by alpha-N-acetylgalactosaminide alpha-2,6-sialyltransferase (sialyltransferase 7A): ST6GALNAC1; alpha-N-acetylgalactosaminide alpha-2,6-sialyltransferase (sialyltransferase 7B): ST6GALNAC2.
- Thomsen-Friedenreich antigen => (Gal)1 (GalNAc)1 (GlcNAc)1 (Ser/Thr)1. UDP-N-acetyl-D-glucosamine + Thomsen-Friedenreich antigen <=> UDP + G13153 (R12705). Catalysed by beta-1,3-N-acetylglucosaminyltransferase 3: B3GNT3 (103542315).
- (GalNAc)1 (GlcNAc)1 (Ser/Thr)1 => (Gal)1 (GalNAc)1 (GlcNAc)1 (Ser/Thr)1. UDP-D-galactose + G00031 <=> UDP + G00032 (R07628, EC 2.4.1.-). Catalysed by beta-1,4-galactosyltransferase 5: B4GALT5 (103540749).

Modules complete in this genome:
- O-glycan biosynthesis, mucin type core (M00056)
